Organism: Peptoniphilus indolicus ATCC 29427. Proteins placed by automatic annotation (unreviewed entries).

Sub-pathway: 7,8-dihydroneopterin triphosphate from GTP
Step 1 of 1: GTP cyclohydrolase I (EC 3.5.4.16). Genes: folE (HMPREF9129_2139, G4D6V9)
  GTP + H2O = 7,8-dihydroneopterin 3'-triphosphate + formate + H(+) [RHEA:17473]

Pathway: 7,8-dihydroneopterin triphosphate biosynthesis (cofactor biosynthesis) in Peptoniphilus indolicus ATCC 29427.
